# FAM168B
Organism: Homo sapiens
Evidence: text mining, prediction, high-throughput screens or automatic expansion of pathway diagrams; not curated as such by hand
Identifier: A1KXE4
Protein name: Myelin-associated neurite-outgrowth inhibitor

Text-mined or predicted regulation:
- INS (Insulin) acts on FAM168B [REACH, Sparser; PMID 10580085]
- Transcription factors without a cited paper, each regulates transcription of FAM168B: CEBPA, E2F4, EGR1, ESR1, ETS1, GATA2, HNF4A, MITF, TFAP2C [PAZAR, DoRothEA confidence D]; GTF2B, PAX5, USF1 [ENCODE-proximal]; MBD1 [ReMap, DoRothEA confidence D]
- Phosphorylation at Ser157 by INS [REACH, Sparser; PMID 10580085]